One subsystem of 2740517.4 (emmamglass/ProbioticsAndWomensHealth), a genome-scale metabolic model of Pseudomonas urethralis: 4 reactions and 8 genes.
The model file names no subsystems; reactions are grouped by the subsystem or pathway that their identifiers have in BiGG, VMH, KEGG or MetaCyc, so a group may be only a fragment of its pathway.
The model names genes by KEGG entries, such as ppj:RK21_01620. These are probably homologs, not this organism's own genes.

1. (5-L-Glutamyl)-Peptide:Taurine 5-Glutamyltransferase, EC 2.3.2.2
   Taurine + (5-L-Glutamyl)-peptide <-> 5-Glutamyl-taurine + Peptide  (cytosol)
   Genes: ppj:RK21_01620 or pput:L483_27790

2. Taurine, 2-oxoglutarate:O2 oxidoreductase (sulfite-forming), EC 1.14.11.17
   O2 + 2-Oxoglutarate + Taurine -> Aminoacetaldehyde + CO2 + Succinate + Sulfite  (cytosol)
   Genes: ppt:PPS_2603 or ppf:Pput_0190 or ppuh:B479_01580 or acc:BDGL_001190

3. Acetate Kinase (Ec:2.7.2.1), EC 2.7.2.15
   ATP + Acetate <-> Acetylphosphate + ADP  (cytosol)
   Genes: achr:C2U31_11105

4. Acetyl-Coa:Phosphate Acetyltransferase, EC 2.3.1.8
   Phosphate + Acetyl-CoA <-> CoA + Acetylphosphate  (cytosol)
   Genes: ppw:PputW619_4415

Subsystem: Taurine and hypotaurine metabolism